ADP-L-glycero-beta-D-manno-heptose biosynthesis in Gemmatimonas phototrophica

Class: Nucleotide-sugar biosynthesis. Proteins placed by automatic annotation (unreviewed entries).

Sub-pathway: ADP-L-glycero-beta-D-manno-heptose from D-glycero-beta-D-manno-heptose 7-phosphate
Step 4 of 4: ADP-glyceromanno-heptose 6-epimerase (EC 5.1.3.20). Genes: hldD (GEMMAAP_16445, A0A143BPD2)
  ADP-D-glycero-beta-D-manno-heptose = ADP-L-glycero-beta-D-manno-heptose [RHEA:17577]
